Organism: Parabacteroides johnsonii DSM 18315
Category: Metabolite Pathway / Metabolic
Propagated by homology from SMP0000797

Description
Taurine enters into the cytoplasm through a taurine ATP-binding cassette (ABC) transporters. Once inside, the enzyme taurine dioxygenase encourages the interaction between taurine, oxoglutaric acid and oxygen resulting in the release of succinic acid, sulfite, aminoacetaldehyde, and carbon dioxide.

Proteins
Uncharacterized protein; Spermidine/putrescine import ATP-binding protein PotA

Genes in the diagram
PRABACTJOHN_00934, PRABACTJOHN_04427, PRABACTJOHN_01922, potA

Compounds and other labels in the diagram
Adenosine diphosphate; Adenosine triphosphate; Aminoacetaldehyde; Carbon dioxide; Hydrogen Ion; Oxoglutaric acid; Oxygen; Phosphate; Protein; Succinic acid; Sulfite; Taurine; Water

Pathway: Taurine Metabolism (SMP0381513, PW389382)